Chorismate biosynthesis in Akanthomyces lecanii RCEF 1005

Class: Metabolic intermediate biosynthesis. Proteins placed by automatic annotation (unreviewed entries).

Sub-pathway: chorismate from D-erythrose 4-phosphate and phosphoenolpyruvate
Step 1 of 7: 3-deoxy-7-phosphoheptulonate synthase (EC 2.5.1.54). Genes: LEL_01775 (A0A169YJA5)
  D-erythrose 4-phosphate + phosphoenolpyruvate + H2O = 7-phospho-2-dehydro-3-deoxy-D-arabino-heptonate + phosphate [RHEA:14717]
Step 6 of 7: 3-phosphoshikimate 1-carboxyvinyltransferase (EC 2.5.1.19); 3-dehydroquinate synthase (EC 4.2.3.4); 3-dehydroquinate dehydratase (EC 4.2.1.10); shikimate dehydrogenase (NADP(+)) (EC 1.1.1.25); shikimate kinase (EC 2.7.1.71). Genes: LEL_06014 (A0A168GD15)
  3-phosphoshikimate + phosphoenolpyruvate = 5-O-(1-carboxyvinyl)-3-phosphoshikimate + phosphate [RHEA:21256]
  7-phospho-2-dehydro-3-deoxy-D-arabino-heptonate = 3-dehydroquinate + phosphate [RHEA:21968]
  3-dehydroquinate = 3-dehydroshikimate + H2O [RHEA:21096]
  shikimate + NADP(+) = 3-dehydroshikimate + NADPH + H(+) [RHEA:17737]
  shikimate + ATP = 3-phosphoshikimate + ADP + H(+) [RHEA:13121]

Not placed at a step:
Other members. Genes: LEL_05401 (A0A162KQX1)
